Peptidoglycan recycling in Aliidiomarina sanyensis

Class: Cell wall biogenesis. Proteins placed by automatic annotation (unreviewed entries).

Member: anhydro-N-acetylmuramic acid kinase (EC 2.7.1.170). Genes: anmK (CWE11_09390, A0A432WCF7)
  1,6-anhydro-N-acetyl-beta-muramate + ATP + H2O = N-acetyl-D-muramate 6-phosphate + ADP + H(+) [RHEA:24952]
Member: UDP-N-acetylmuramate L-alanyl-gamma-D-glutamyl-meso-2,6-diaminoheptanedioate ligase (EC 6.3.2.45). Genes: mpl (CWE11_09270, A0A432WCD7)
  UDP-N-acetyl-alpha-D-muramate + L-alanyl-gamma-D-glutamyl-meso-2,6-diaminopimelate + ATP = UDP-N-acetyl-alpha-D-muramoyl-L-alanyl-gamma-D-glutamyl-meso-2,6-diaminopimelate + ADP + phosphate + H(+) [RHEA:29563]
Other members. Genes: nagZ (CWE11_08355, A0A432WEW1)
